# Cell cycle organisation > DNA replication > preinitiation > MCM replicative DNA helicase complex > component MCM2

Organism: Oryza sativa Kitaake
Source: MapMan bin assignment (PLAZA 5.0)

Genes assigned to this bin (1):
- OsKitaake11g134900

Identifier: 13.2.1.2.1
Parent bin: Cell cycle organisation > DNA replication > preinitiation > MCM replicative DNA helicase complex
